One subsystem of EMBL GEMs Salimicrobium halophilum DSM 4771, a genome-scale metabolic model of Salimicrobium halophilum DSM 4771: 6 reactions and 8 genes.
The model file names no subsystems; reactions are grouped by the subsystem or pathway that their identifiers have in BiGG, VMH, KEGG or MetaCyc, so a group may be only a fragment of its pathway.

reaction | equation | compartment | EC | gene rule | PMID
Acetate kinase | Acetate + ATP ⇌ Acetyl phosphate + ADP | cytosol | 2.7.2.15 | WP_093194421.1 | -
Phosphotransacetylase | Acetyl-CoA + Phosphate ⇌ Acetyl phosphate + CoA | cytosol | 2.3.1.8 | WP_093194738.1 | -
Acetyl-CoA synthetase | Acetate + ATP + CoA → Acetyl-CoA + AMP + Diphosphate | cytosol | 6.2.1.1 | WP_093192398.1 or WP_093194009.1 or (WP_093193803.1 and WP_093194009.1) | -
D-Lactaldehyde NAD+ oxidoreductase (glutathione-formylating) | Reduced glutathione + D-Lactaldehyde + NAD+ ⇌ H+ + (R)-S-Lactoylglutathione + NADH | cytosol | - | - | -
Alcohol dehydrogenase  reverse rxn  acetaldehyde   ethanol | Acetaldehyde + H+ + NADH → Ethanol + NAD+ | cytosol | 1.1.1.71 | WP_093192907.1 or WP_093192996.1 | -
Alcohol dehydrogenase (ethanol) | Ethanol + NAD+ ⇌ Acetaldehyde + H+ + NADH | cytosol | 1.1.1.71 | WP_093191396.1 or WP_093192907.1 or WP_093192996.1 | -

Genes: WP_093194421.1, WP_093192398.1, WP_093194009.1, WP_093193803.1, WP_093192907.1, WP_093192996.1, WP_093191396.1, WP_093194738.1

Subsystem: Pyruvate metabolism